A KEGG organism pathway
Organism: Camelus bactrianus (Bactrian camel) (Eukaryotes > Animals > Mammals > Artiodactyla)
Projected from a reference pathway through KEGG orthologs, so not all of it need apply to this organism.

Interactions and regulation (reference wiring, genes placed by orthology)
- Key: -> activation, -| inhibition, => induced expression, =| repressed expression, --- binding, -+- dissociation, ..> indirect effect, -/- lost interaction, ... state change.
- IFNG --- IFNGR1/IFNGR2
- IFNGR1/IFNGR2 --- JAK1/JAK2
- JAK1/JAK2 -> STAT1 (phosphorylation)
- STAT1 -> CIITA
- STAT1 => NOS2
- CIITA => 105064235 [MHC2] group (105064235 [MHC2], 105064238 [MHC2], 105064239 [MHC2], 105064245 [MHC2], 105064246 [MHC2], 105064247 [MHC2], 105064248 [MHC2], 105064249 [MHC2], 105064250 [MHC2], 105064272 [MHC2], 105064273 [MHC2], 105064275 [MHC2], 105064276 [MHC2], 105071695 [MHC2])
- LY96 --- TLR4
- TLR4 -> MYD88
- MYD88 -> IRAK1/IRAK4
- IRAK1/IRAK4 -> TRAF6
- TRAF6 -> the complex of TAB1/TAB2 + MAP3K7
- SOCS1 -| JAK1/JAK2 (binding/association)
- LAMC1 group (LAMC1, LAMB1, LAMA1, LAMA2, LAMA5, LAMA3, LAMA4, LAMB2, LAMB3, LAMB4, LAMC2, LAMC3) --- ITGA6/ITGB1
- HSPA6 group (HSPA6, HSPA1A, HSPA1B, HSPA1L, HSPA8) --- TLR2
- TLR2 -> MYD88
- MAP3K7 -> MAP2K3/MAP2K6; CHUK/IKBKB/IKBKG (phosphorylation)
- MAP3K7 -> MAPK9/MAPK8/MAPK10; MAPK1/MAPK3 (phosphorylation, indirect effect)
- MAP2K3/MAP2K6 -> MAPK13 group (MAPK13, MAPK14, MAPK12, MAPK11) (phosphorylation)
- CHUK/IKBKB/IKBKG phosphorylates NFKBIA/NFKBIB
- NFKBIA/NFKBIB -+- NFKB1/RELA
- NFKB1/RELA => NOS2; IL12A/IL12B; TNF; BCL2/BCL2L1; BIRC2 group (BIRC2, BIRC3, XIAP, BIRC7)
- BIRC2 group -| CASP9; CASP3
- CASP9 -> CASP3
- TNF --- TNFRSF1A
- TNFRSF1A -> CASP8 (indirect effect)
- CASP8 -> CASP3
- CD40LG --- CD40
- CD40 => IL12A/IL12B (indirect effect)
- GNAI1 group (GNAI1, GNAI3, GNAI2, GNAO1) -> PIK3CG/PIK3R6/PIK3R5 (indirect effect)
- PIK3CG/PIK3R6/PIK3R5 -> PDPK1 via Phosphatidylinositol-3,4,5-trisphosphate
- PDPK1 -> AKT2/AKT1/AKT3 (phosphorylation)
- AKT2/AKT1/AKT3 -| BAD (phosphorylation)
- CYCS/105065989 [CYC] -> CASP9
- PPIF -> CCR5
- CCR5 -> GNAI1 group
- GNAI1 group => IL12A/IL12B (indirect effect)
- ALOX5 is linked to Lipoxin A4 (relation type not given)
- IL10 --- IL10RA/IL10RB
- IL10RA/IL10RB --- JAK1/TYK2
- JAK1/TYK2 -> STAT3 (phosphorylation)
- STAT3 =| IL12A/IL12B (indirect effect)

Genes
- ALOX5 (105075631): arachidonate 5-lipoxygenase [K00461; EC 1.13.11.34]
- BAD (105070634): bcl2-associated agonist of cell death isoform X1 [K02158]
- BCL2 (105073903): LOW QUALITY PROTEIN: apoptosis regulator Bcl-2 [K02161]
- CASP3 (105067685): caspase-3 [K02187; EC 3.4.22.56]
- NFKB1 (105067913): nuclear factor NF-kappa-B p105 subunit isoform X1 [K02580]
- NFKBIB (105062826): NF-kappa-B inhibitor beta [K02581]
- TNF (105074074): tumor necrosis factor [K03156]
- TNFRSF1A (105071112): tumor necrosis factor receptor superfamily member 1A [K03158]
- CD40 (105071882): tumor necrosis factor receptor superfamily member 5 isoform X1 [K03160]
- CD40LG (105067053): CD40 ligand [K03161]
- TRAF6 (105076500): TNF receptor-associated factor 6 [K03175; EC 2.3.2.27]
- HSPA6 (105068023): heat shock 70 kDa protein 6 [K03283]
- HSPA1A (105074047): heat shock 70 kDa protein 1B-like [K03283]
- HSPA1B (105074048): LOW QUALITY PROTEIN: heat shock 70 kDa protein 1A/1B [K03283]
- HSPA1L (105074049): heat shock 70 kDa protein 1-like [K03283]
- HSPA8 (105078638): LOW QUALITY PROTEIN: heat shock cognate 71 kDa protein [K03283]
- CCR5 (105078728): C-C chemokine receptor type 5 [K04180]
- MAPK1 (105069349): mitogen-activated protein kinase 1 [K04371; EC 2.7.11.24]
- MAPK3 (105082839): mitogen-activated protein kinase 3 [K04371; EC 2.7.11.24]
- CASP8 (105082299): caspase-8 isoform X1 [K04398; EC 3.4.22.61]
- CASP9 (105070945): caspase-9 [K04399; EC 3.4.22.62]
- TAB1 (105073104): TGF-beta-activated kinase 1 and MAP3K7-binding protein 1 [K04403]
- TAB2 (105077308): TGF-beta-activated kinase 1 and MAP3K7-binding protein 2 [K04404]
- MAP3K7 (105064109): mitogen-activated protein kinase kinase kinase 7 isoform X1 [K04427; EC 2.7.11.25]
- MAP2K3 (105084150): dual specificity mitogen-activated protein kinase kinase 3 [K04432; EC 2.7.12.2]
- MAP2K6 (105063918): dual specificity mitogen-activated protein kinase kinase 6 isoform X1 [K04433; EC 2.7.12.2]
- MAPK9 (105062001): mitogen-activated protein kinase 9 isoform X1 [K04440; EC 2.7.11.24]
- MAPK8 (105075609): mitogen-activated protein kinase 8 isoform X1 [K04440; EC 2.7.11.24]
- MAPK10 (105077723): mitogen-activated protein kinase 10 isoform X1 [K04440; EC 2.7.11.24]
- MAPK13 (105064175): mitogen-activated protein kinase 13 [K04441; EC 2.7.11.24]
- MAPK14 (105064176): mitogen-activated protein kinase 14 isoform X1 [K04441; EC 2.7.11.24]
- MAPK12 (105070806): mitogen-activated protein kinase 12 isoform X1 [K04441; EC 2.7.11.24]
- MAPK11 (105070807): mitogen-activated protein kinase 11 [K04441; EC 2.7.11.24]
- JAK2 (105079173): tyrosine-protein kinase JAK2 [K04447; EC 2.7.10.2]
- AKT2 (105062855): RAC-beta serine/threonine-protein kinase [K04456; EC 2.7.11.1]
- AKT1 (105079975): RAC-alpha serine/threonine-protein kinase [K04456; EC 2.7.11.1]
- AKT3 (105083596): RAC-gamma serine/threonine-protein kinase [K04456; EC 2.7.11.1]
- CHUK (105081887): inhibitor of nuclear factor kappa-B kinase subunit alpha [K04467; EC 2.7.11.10]
- GNAO1 (105078712): guanine nucleotide-binding protein G(o) subunit alpha [K04534]
- BCL2L1 (105073585): bcl-2-like protein 1 [K04570]
- GNAI1 (105062385): guanine nucleotide-binding protein G(i) subunit alpha-1 [K04630]
- GNAI3 (105063651): guanine nucleotide-binding protein G(k) subunit alpha [K04630]
- GNAI2 (105080234): guanine nucleotide-binding protein G(i) subunit alpha-2 [K04630]
- IFNG (105081344): interferon gamma [K04687]
- STAT3 (105080116): signal transducer and activator of transcription 3 [K04692]
- SOCS1 (105074255): suppressor of cytokine signaling 1 [K04694]
- XIAP (105075942): E3 ubiquitin-protein ligase XIAP [K04725; EC 2.3.2.27]
- MYD88 (105061728): myeloid differentiation primary response protein MyD88 isoform X1 [K04729]
- IRAK1 (105076069): interleukin-1 receptor-associated kinase 1 [K04730; EC 2.7.11.1]
- IRAK4 (105081383): interleukin-1 receptor-associated kinase 4 isoform X1 [K04733; EC 2.7.11.1]
- NFKBIA (105079152): NF-kappa-B inhibitor alpha [K04734]
- RELA (105070689): transcription factor p65 [K04735]
- IFNGR1 (105077267): interferon gamma receptor 1 isoform X1 [K05132]
- IFNGR2 (105070232): interferon gamma receptor 2 [K05133]
- IL10RA (105067828): LOW QUALITY PROTEIN: interleukin-10 receptor subunit alpha [K05134]
- IL10RB (105070235): interleukin-10 receptor subunit beta isoform X1 [K05135]
- LY96 (105066195): lymphocyte antigen 96 [K05400]
- IL12A (105066646): interleukin-12 subunit alpha [K05406]
- IL12B (105065241): interleukin-12 subunit beta [K05425]
- IL10 (105075425): interleukin-10 [K05443]
- LAMC1 (105068949): laminin subunit gamma-1 [K05635]
- LAMB1 (105063003): laminin subunit beta-1 [K05636]
- LAMA1 (105071469): LOW QUALITY PROTEIN: laminin subunit alpha-1 [K05637]
- LAMA2 (105077423): laminin subunit alpha-2 [K05637]
- ITGB1 (105072468): integrin beta-1 [K05719]
- LAMA5 (105068501): LOW QUALITY PROTEIN: laminin subunit alpha-5 [K06240]
- LAMA3 (105071376): laminin subunit alpha-3 isoform X1 [K06240]
- LAMA4 (105077138): laminin subunit alpha-4 [K06241]
- LAMB2 (105080269): laminin subunit beta-2 [K06243]
- LAMB3 (105064508): laminin subunit beta-3 [K06244]
- LAMB4 (105062994): LOW QUALITY PROTEIN: laminin subunit beta-4 [K06245]
- LAMC2 (105069029): laminin subunit gamma-2 [K06246]
- LAMC3 (105069700): laminin subunit gamma-3 [K06247]
- PDPK1 (105064838): 3-phosphoinositide-dependent protein kinase 1 [K06276; EC 2.7.11.1]
- ITGA6 (105073436): integrin alpha-6 isoform X1 [K06485]
- 105064235: MHC class II antigen [K06752]
- 105064238: MHC class II antigen [K06752]
- 105064239: MHC class II antigen [K06752]
- 105064245: MHC class II antigen [K06752]
- 105064246: MHC class II antigen [K06752]
- 105064247: MHC class II antigen [K06752]
- 105064248: MHC class II antigen [K06752]
- 105064249: MHC class II antigen [K06752]
- 105064250: MHC class II antigen [K06752]
- 105064272: MHC class II antigen [K06752]
- 105064273: MHC class II antigen [K06752]
- 105064275: MHC class II antigen [K06752]
- 105064276: MHC class II antigen [K06752]
- 105071695: MHC class II antigen [K06752]
- IKBKB (105071245): inhibitor of nuclear factor kappa-B kinase subunit beta [K07209; EC 2.7.11.10]
- IKBKG (105076053): NF-kappa-B essential modulator [K07210]
- IKBKG (105076396): inhibitor of nuclear factor kappa-B kinase subunit gamma [K07210]
- CIITA (105073236): LOW QUALITY PROTEIN: MHC class II transactivator [K08060; EC 2.7.11.1]
- 105065989: cytochrome c [K08738]
- CYCS (105079817): cytochrome c [K08738]
- PPIF (105075337): peptidyl-prolyl cis-trans isomerase F, mitochondrial [K09565; EC 5.2.1.8]
- TLR2 (105079727): toll-like receptor 2 isoform X1 [K10159]
- TLR4 (105070721): LOW QUALITY PROTEIN: toll-like receptor 4 [K10160]
- JAK1 (105064618): tyrosine-protein kinase JAK1 isoform X1 [K11217; EC 2.7.10.2]
- TYK2 (105068381): non-receptor tyrosine-protein kinase TYK2 [K11219; EC 2.7.10.2]
- STAT1 (105063982): signal transducer and activator of transcription 1-alpha/beta isoform X1 [K11220]
- LDLR (105078333): low-density lipoprotein receptor isoform X1 [K12473]
- NOS2 (105071584): nitric oxide synthase, inducible isoform X1 [K13241; EC 1.14.13.39]
- TGFB1 (105062879): transforming growth factor beta-1 [K13375]
- TGFB2 (105083972): transforming growth factor beta-2 isoform X1 [K13376]
- TGFB3 (105075375): LOW QUALITY PROTEIN: transforming growth factor beta-3 [K13377]
- BIRC2 (105083471): baculoviral IAP repeat-containing protein 2 [K16060]
- BIRC3 (105083472): baculoviral IAP repeat-containing protein 3 [K16060]
- BIRC7 (105068472): baculoviral IAP repeat-containing protein 7 [K16061]
- PIK3CG (105062421): phosphatidylinositol 4,5-bisphosphate 3-kinase catalytic subunit gamma isoform isoform X1 [K21289; EC 2.7.1.153]
- PIK3R6 (105077550): phosphoinositide 3-kinase regulatory subunit 6 isoform X1 [K21290]
- PIK3R5 (105077591): LOW QUALITY PROTEIN: phosphoinositide 3-kinase regulatory subunit 5 [K21290]

Name of this pathway: Toxoplasmosis - Camelus bactrianus (Bactrian camel)
KEGG pathway cbai05145
Class: Human Diseases > Infectious disease: parasitic

Toxoplasma gondii is an obligate intracellular parasite that is prevalent worldwide. The tachyzoite form acquired by oral ingestion downmodulates proinflammatory signaling pathways via various mechanisms. During early infection, nuclear translocation of NFkB is temporally blocked and p38 MAPK phosphorylation is prevented, suppressing IL-12 production. Another pathway for IL-12 induction occurs through CCR5 dependent pathway, but parasitic induction of an eicosanoid LXA4 contributes to the downregulation of IL-12. Direct activation of STAT3 by the parasite enhance anti-inflammatory function of IL-10 and TGF beta. T. gondii can cause lifelong chronic infection by establishing an anti-apoptotic environment through induction of bcl-2 or IAPs and by redirecting LDL-mediated cholesterol transport to scavenge nutrients from the host.
